One subsystem of EMBL GEMs Stenotrophomonas koreensis DSM 17805, a genome-scale metabolic model of Stenotrophomonas koreensis DSM 17805: 16 reactions and 8 genes.
The model file names no subsystems; reactions are grouped by the subsystem or pathway that their identifiers have in BiGG, VMH, KEGG or MetaCyc, so a group may be only a fragment of its pathway.

- L-Lysine + O2 → CO2 + H+ + H2O + 5-Aminopentanamide in the cytosol. Lysine oxygenase (EC 1.13.12.2), no gene assigned.
- H2O + 5-Aminopentanamide → 5-Aminopentanoate + Ammonia in the cytosol. APENTAMAH (EC 3.5.1.30), encoded by WP_057665563.1.
- 2-Oxoglutarate + 5-Aminopentanoate ⇌ L-Glutamate + 5-Oxopentanoate in the cytosol. 5-aminopentanoate:2-oxoglutarate aminotransferase (EC 2.6.1.48), no gene assigned.
- L-Glutamate + 2 Oxoadipate ⇌ 2-Oxoglutarate + L 2 Aminoadipate in the cytosol. 2 aminoadipate transaminase (EC 2.6.1.39), no gene assigned.
- 2-Oxoglutarate + D-Lysine ⇌ D-Glutamate + 6-Amino-2-oxohexanoate in the cytosol. D Lysine2 oxoglutarate aminotransferase, no gene assigned.
- 6-Amino-2-oxohexanoate ⇌ H2O + Delta1-Piperideine-2-carboxylate in the cytosol. PPD2CSPp spontaneous cyclization reaction, no gene assigned.
- H+ + Nicotinamide adenine dinucleotide phosphate - reduced + Delta1-Piperideine-2-carboxylate → Nicotinamide adenine dinucleotide phosphate + L-Pipecolate in the cytosol. L PipecolateNADP 2 oxidoreductase (EC 1.5.1.21), no gene assigned.
- O2 + L-Pipecolate → H+ + Hydrogen peroxide + 2,3,4,5-Tetrahydropyridine-2-carboxylate in the cytosol. L Pipecolateoxygen 1 6 oxidoreductase (EC 1.5.3.7), no gene assigned.
- H+ + H2O + 2,3,4,5-Tetrahydropyridine-2-carboxylate ⇌ L 2 Aminoadipate 6 semialdehyde in the cytosol. AAPSAS (EC 1.2.1.31, 1.4.1.18), no gene assigned.
- H2O + Nicotinamide adenine dinucleotide + L 2 Aminoadipate 6 semialdehyde → 2 H+ + Nicotinamide adenine dinucleotide - reduced + L 2 Aminoadipate in the cytosol. L-aminoadipate-semialdehyde dehydrogenase (NADH) (EC 1.2.1.31), encoded by WP_057664230.1.
- H2O + Nicotinamide adenine dinucleotide + 5-Oxopentanoate → 2 H+ + Nicotinamide adenine dinucleotide - reduced + Glutarate in the cytosol. Glutarate-semialdehyde:NAD+ oxidoreductase (EC 1.2.1.20), encoded by WP_057663479.1 or WP_057665830.1.
- ATP + Coenzyme A + Glutarate → ADP + Phosphate + Glutaryl-CoA in the cytosol. Glutaryl-CoA synthetase (EC 6.2.1.6), encoded by WP_057662212.1.
- Flavin adenine dinucleotide oxidized + H+ + Glutaryl-CoA → Crotonoyl-CoA + CO2 + Flavin adenine dinucleotide reduced in the cytosol. Glutaryl-CoA dehydrogenase (citosol) (EC 1.3.99.7), encoded by WP_057667135.1.
- L-Lysine ⇌ D-Lysine in the cytosol. Lysine racemase (EC 5.1.1.9), no gene assigned.
- H+ + 2 Oxoadipate + Lipoamide → CO2 + S-Glutaryldihydrolipoamide in the cytosol. 2 Oxoadipatelipoamde 2 oxidoreductase decarboxylating and acceptor succinylating (EC 1.2.4.2), encoded by WP_057665974.1.
- Coenzyme A + S-Glutaryldihydrolipoamide → Dihydrolipoamide + Glutaryl-CoA in the cytosol. Glutaryl CoAdihydrolipoamide S succinyltransferase (EC 2.3.1.61), encoded by WP_057665976.1.

Subsystem: Lysine metabolism